Organism: Marine Group I thaumarchaeote SCGC AAA799-P11. Proteins placed by automatic annotation (unreviewed entries).

Other members. Genes: asd (AAA799P11_01079, A0A087RYF5), hom (AAA799P11_00495, A0A087S1Z6)

Pathway: L-methionine biosynthesis via de novo pathway (amino-acid biosynthesis) in Marine Group I thaumarchaeote SCGC AAA799-P11.
